XMP biosynthesis via de novo pathway in Lactococcus fujiensis JCM 16395

Class: Purine metabolism. Proteins placed by automatic annotation (unreviewed entries).

Sub-pathway: XMP from IMP
Step 1 of 1: IMP dehydrogenase (EC 1.1.1.205). Genes: guaB (RT41_GL001403, A0A2A5RLB3)
  IMP + NAD(+) + H2O = XMP + NADH + H(+) [RHEA:11708]
